Sulfate assimilation in Hermanssonia centrifuga

Class: Sulfur metabolism. Proteins placed by automatic annotation (unreviewed entries).

Member: sulfate adenylyltransferase (EC 2.7.7.4). Genes: MET3 (PHLCEN_2v4251, A0A2R6PYV0), MET3 (EW026_g2964, A0A4S4KNJ2)
  sulfate + ATP + H(+) = adenosine 5'-phosphosulfate + diphosphate [RHEA:18133]
Member: adenylyl-sulfate kinase (EC 2.7.1.25); sulfate adenylyltransferase (EC 2.7.7.4). Genes: MET3 (EW026_g3456, A0A4S4KM12)
  adenosine 5'-phosphosulfate + ATP = 3'-phosphoadenylyl sulfate + ADP + H(+) [RHEA:24152]
  sulfate + ATP + H(+) = adenosine 5'-phosphosulfate + diphosphate [RHEA:18133]
Other members. Genes: PHLCEN_2v11970 (A0A2R6NIU7)
